formaldehyde oxidation VII (THF pathway)

Organism: Zea mays NC350
Source: MaizeGDB_E2P2_NC350 E2P2 pathway table (computationally predicted pathway/genome database)

Reaction steps:
1. formaldehyde + a tetrahydrofolate => a 5,10-methylenetetrahydrofolate + H2O (EC 2.1.2; RXN-2881; spontaneous)
2. a 5,10-methylenetetrahydrofolate + NADP+ <=> a 5,10-methenyltetrahydrofolate + NADPH (EC 1.5.1.5; METHYLENETHFDEHYDROG-NADP-RXN)
   enzyme: methylenetetrahydrofolate dehydrogenase (NADP(+)), encoded by Zm00036ab101180, Zm00036ab213810, Zm00036ab365400
3. a 5,10-methenyltetrahydrofolate + H2O <=> an N10-formyltetrahydrofolate + H+ (EC 3.5.4.9; METHENYLTHFCYCLOHYDRO-RXN)
   enzyme: methenyltetrahydrofolate cyclohydrolase, encoded by Zm00036ab101180, Zm00036ab213810, Zm00036ab365400
4. an N10-formyltetrahydrofolate + H2O => a tetrahydrofolate + formate + H+ (EC 3.5.1.10; FORMYLTHFDEFORMYL-RXN)
   enzyme: formyltetrahydrofolate deformylase, encoded by Zm00036ab415930

Genes (4): Zm00036ab101180, Zm00036ab213810, Zm00036ab365400, Zm00036ab415930

Identifier: PWY-7909
Pathway class: Formaldehyde Oxidation
Linked pathways: formate -> formate assimilation into 5,10-methylenetetrahydrofolate -> formate oxidation to CO2
Evidence in the reference record: computational
